Pathway: Taurine and hypotaurine metabolism - Planococcus antarcticus
KEGG pathway pana00430
Organism: Planococcus antarcticus (Prokaryotes > Bacteria > Bacilli > Planococcus)
Derived from the reference map by orthology, which does not show that the pathway is active here.
Class: Metabolism > Metabolism of other amino acids

## Reactions
- L-Glutamate => 2-Oxoglutarate. L-Glutamate + NAD+ + H2O <=> 2-Oxoglutarate + Ammonia + NADH + H+ (R00243, EC 1.4.1.2). Catalysed by glutamate dehydrogenase: BBH88_15145.
- Taurine => 5-L-Glutamyl-taurine. (5-L-Glutamyl)-peptide + Taurine <=> Peptide + 5-L-Glutamyl-taurine (R01687, EC 2.3.2.2). Catalysed by gamma-glutamyltranspeptidase / glutathione hydrolase: BBH88_06120.
- L-Alanine <=> Pyruvate. L-Alanine + NAD+ + H2O <=> Pyruvate + Ammonia + NADH + H+ (R00396, EC 1.4.1.1). Catalysed by alanine dehydrogenase: BBH88_11795, BBH88_14415.
